Organism: Callithrix jacchus

Receptors in cell-cell communication lists:
1. EFNA1: listed by ConnectomeDB2025; inferred from the human pair; PMID 22568954
2. EFNA2: listed by ConnectomeDB2025; inferred from the human pair; PMID 22568954
3. EFNA3: listed by ConnectomeDB2025; inferred from the human pair; PMID 22568954
4. EFNA4: listed by ConnectomeDB2025; inferred from the human pair; PMID 22568954
5. EFNA5: listed by ConnectomeDB2025; inferred from the human pair; PMID 22568954
6. EFNB2: listed by ConnectomeDB2025; inferred from the human pair; PMID 22568954
7. EFNB3: listed by ConnectomeDB2025; inferred from the human pair; PMID 20410461, 22568954
8. [this ligand]: listed by ConnectomeDB2025; inferred from the human pair; PMID 28747399

Ligand: EPHB2